L-arginine biosynthesis in Candidatus Syntropharchaeum caldarium

Class: Amino-acid biosynthesis. Proteins placed by automatic annotation (unreviewed entries).

Sub-pathway: L-ornithine and N-acetyl-L-glutamate from L-glutamate and N(2)-acetyl-L-ornithine (cyclic)
Step 1 of 1: glutamate N-acetyltransferase (EC 2.3.1.35). Genes: argJ (SCAL_001185, A0A1F2P8X1)
  N(2)-acetyl-L-ornithine + L-glutamate = N-acetyl-L-glutamate + L-ornithine [RHEA:15349]

Sub-pathway: N(2)-acetyl-L-ornithine from L-glutamate
Step 2 of 4: acetylglutamate kinase (EC 2.7.2.8). Genes: argB (SCAL_001233, A0A1F2P9C9)
  N-acetyl-L-glutamate + ATP = N-acetyl-L-glutamyl 5-phosphate + ADP [RHEA:14629]
Step 3 of 4: N-acetyl-gamma-glutamyl-phosphate reductase (EC 1.2.1.38). Genes: argC (SCAL_000137, A0A1F2PCQ0)
  N-acetyl-L-glutamate 5-semialdehyde + phosphate + NADP(+) = N-acetyl-L-glutamyl 5-phosphate + NADPH + H(+) [RHEA:21588]
Step 4 of 4: acetylornithine transaminase (EC 2.6.1.11). Genes: argD (SCAL_001671, A0A1F2P7E3)
  N(2)-acetyl-L-ornithine + 2-oxoglutarate = N-acetyl-L-glutamate 5-semialdehyde + L-glutamate [RHEA:18049]

Sub-pathway: carbamoyl phosphate from bicarbonate
Step 1 of 1: carbamoyl-phosphate synthase (glutamine-hydrolyzing) (EC 6.3.5.5). Genes: carA (SCAL_000192, A0A1F2PCZ6)
  hydrogencarbonate + L-glutamine + 2 ATP + H2O = carbamoyl phosphate + L-glutamate + 2 ADP + phosphate + 2 H(+) [RHEA:18633]
  L-glutamine + H2O = L-glutamate + NH4(+) [RHEA:15889]
Step 1 of 1: carbamoyl-phosphate synthase (glutamine-hydrolyzing) (EC 6.3.5.5); carbamoyl-phosphate synthase (ammonia) (EC 6.3.4.16). Genes: carB (SCAL_000191, A0A1F2PBU7)
  hydrogencarbonate + L-glutamine + 2 ATP + H2O = carbamoyl phosphate + L-glutamate + 2 ADP + phosphate + 2 H(+) [RHEA:18633]
  hydrogencarbonate + NH4(+) + 2 ATP = carbamoyl phosphate + 2 ADP + phosphate + 2 H(+) [RHEA:18029]

Sub-pathway: L-arginine from L-ornithine and carbamoyl phosphate
Step 2 of 3: argininosuccinate synthase (EC 6.3.4.5). Genes: argG (SCAL_000387, A0A1F2PDF2)
  L-citrulline + L-aspartate + ATP = 2-(N(omega)-L-arginino)succinate + AMP + diphosphate + H(+) [RHEA:10932]
Step 3 of 3: argininosuccinate lyase (EC 4.3.2.1). Genes: argH (SCAL_000830, A0A1F2P9X9)
  2-(N(omega)-L-arginino)succinate = fumarate + L-arginine [RHEA:24020]
